Ribosome - Bradyrhizobium xenonodulans
KEGG pathway bxn03010
Organism: Bradyrhizobium xenonodulans (Prokaryotes > Bacteria > Alphaproteobacteria > Bradyrhizobium)
Genes are placed on KEGG's reference pathway by orthology. The organism may not use every step.
Only part of this genome's gene assignments is listed here.
Class: Genetic Information Processing > Translation

Genes:
- rplA (I3J27_23270): large subunit ribosomal protein L1 [K02863]
- rplJ (I3J27_23260): large subunit ribosomal protein L10 [K02864]
- rplK (I3J27_23275): large subunit ribosomal protein L11 [K02867]
- rplN (I3J27_23150): large subunit ribosomal protein L14 [K02874]
- rplO (I3J27_23105): large subunit ribosomal protein L15 [K02876]
- rplP (I3J27_23165): large subunit ribosomal protein L16 [K02878]
- rplQ (I3J27_23070): large subunit ribosomal protein L17 [K02879]
- rplR (I3J27_23120): large subunit ribosomal protein L18 [K02881]
- rplB (I3J27_23185): large subunit ribosomal protein L2 [K02886]
- rplT (I3J27_00665): large subunit ribosomal protein L20 [K02887]
- rplU (I3J27_02125): large subunit ribosomal protein L21 [K02888]
- rplV (I3J27_23175): large subunit ribosomal protein L22 [K02890]
- rplX (I3J27_23145): large subunit ribosomal protein L24 [K02895]
- rpmA (I3J27_02120): large subunit ribosomal protein L27 [K02899]
- rpmB (I3J27_03000): large subunit ribosomal protein L28 [K02902]
- rpmC (I3J27_23160): large subunit ribosomal protein L29 [K02904]
- rplC (I3J27_23200): large subunit ribosomal protein L3 [K02906]
- rpmD (I3J27_23110): large subunit ribosomal protein L30 [K02907]
- rpmE (I3J27_35430): large subunit ribosomal protein L31 [K02909]
- rpmF (I3J27_38270): large subunit ribosomal protein L32 [K02911]
- rpmG (I3J27_22125): large subunit ribosomal protein L33 [K02913]
- rpmH (I3J27_36945): large subunit ribosomal protein L34 [K02914]
- rpmI (I3J27_00660): large subunit ribosomal protein L35 [K02916]
- ykgO (I3J27_05640): large subunit ribosomal protein L36 [K02919]
- rplD (I3J27_23195): large subunit ribosomal protein L4 [K02926]
- rplE (I3J27_23140): large subunit ribosomal protein L5 [K02931]
- rplL (I3J27_23255): large subunit ribosomal protein L7/L12 [K02935]
- rplI (I3J27_16530): large subunit ribosomal protein L9 [K02939]
- rpsA (I3J27_00450): small subunit ribosomal protein S1 [K02945]
- rpsK (I3J27_23080): small subunit ribosomal protein S11 [K02948]
- rpsL (I3J27_23225): small subunit ribosomal protein S12 [K02950]
- rpsM (I3J27_23085): small subunit ribosomal protein S13 [K02952]
- rpsN (I3J27_23135): small subunit ribosomal protein S14 [K02954]
- rpsO (I3J27_00240): small subunit ribosomal protein S15 [K02956]
- rpsP (I3J27_01800): small subunit ribosomal protein S16 [K02959]
- rpsQ (I3J27_23155): small subunit ribosomal protein S17 [K02961]
- rpsR (I3J27_16540): small subunit ribosomal protein S18 [K02963]
- rpsS (I3J27_23180): small subunit ribosomal protein S19 [K02965]
- rpsT (I3J27_38985): small subunit ribosomal protein S20 [K02968]
- rpsU (I3J27_31520): small subunit ribosomal protein S21 [K02970]
- rpsC (I3J27_23170): small subunit ribosomal protein S3 [K02982]
- rpsD (I3J27_24600): small subunit ribosomal protein S4 [K02986]
- rpsE (I3J27_23115): small subunit ribosomal protein S5 [K02988]
- rpsF (I3J27_16545): small subunit ribosomal protein S6 [K02990]
- rpsG (I3J27_23220): small subunit ribosomal protein S7 [K02992]
- rpsH (I3J27_23130): small subunit ribosomal protein S8 [K02994]
- rpsI (I3J27_21145): small subunit ribosomal protein S9 [K02996]
